A KEGG organism pathway
Organism: Carboxydothermus hydrogenoformans (Prokaryotes > Bacteria > Clostridia > Carboxydothermus)
Derived from the reference map by orthology, which does not show that the pathway is active here.

Reaction sequence 1
1) L-Aspartate => Iminoaspartate. L-Aspartate + Oxygen <=> Iminoaspartate + Hydrogen peroxide (R00481, EC 1.4.3.16). Catalysed by L-aspartate oxidase: nadB (CHY_2373).
2) Iminoaspartate => Quinolinate. Quinolinate + 2 H2O + Orthophosphate <=> Iminoaspartate + Glycerone phosphate (R04292, EC 2.5.1.72). Catalysed by quinolinate synthase: nadA (CHY_2374).
3) Quinolinate => Nicotinate D-ribonucleotide. Nicotinate D-ribonucleotide + Diphosphate + CO2 <=> Quinolinate + 5-Phospho-alpha-D-ribose 1-diphosphate (R03348, EC 2.4.2.19). Catalysed by nicotinate-nucleotide pyrophosphorylase (carboxylating): CHY_1276, nadC (CHY_2372).
4) Nicotinate D-ribonucleotide <=> Deamino-NAD+. ATP + Nicotinate D-ribonucleotide <=> Diphosphate + Deamino-NAD+ (R03005, EC 2.7.7.18). Catalysed by nicotinate-nucleotide adenylyltransferase: nadD (CHY_0388).
5) Deamino-NAD+ => NAD+. ATP + Deamino-NAD+ + Ammonia <=> AMP + Diphosphate + NAD+ (R00189, EC 6.3.1.5). Catalysed by NAD+ synthase: nadE (CHY_1526).

Further reactions
* Nicotinate => 6-Hydroxynicotinate. Nicotinate + NADP+ + H2O <=> 6-Hydroxynicotinate + NADPH + H+ (R01720, EC 1.17.1.5). Catalysed by nicotinate dehydrogenase FAD-subunit: coxM (CHY_0690).
* Nicotinate D-ribonucleotide => Nicotinate D-ribonucleoside. Nicotinate D-ribonucleotide + H2O <=> Nicotinate D-ribonucleoside + Orthophosphate (R03346, EC 3.1.3.5). Catalysed by 5'/3'-nucleotidase: surE (CHY_0957); 2',3'-cyclic-nucleotide 2'-phosphodiesterase / 3'-nucleotidase / 5'-nucleotidase: CHY_2488.
* Nicotinamide D-ribonucleotide <=> NAD+. ATP + Nicotinamide D-ribonucleotide <=> Diphosphate + NAD+ (R00137, EC 2.7.7.18). Catalysed by nicotinate-nucleotide adenylyltransferase: nadD.
* NAD+ => NADP+. ATP + NAD+ <=> ADP + NADP+ (R00104, EC 2.7.1.23). Catalysed by NAD+ kinase: ppnK (CHY_1983).
* NAD+ => Nicotinamide. NAD+ + Histone N6-acetyl-L-lysine + H2O <=> Nicotinamide + Histone-L-lysine + O-Acetyl-ADP-ribose + H+ (R10633, EC 2.3.1.286). Catalysed by NAD-dependent protein deacetylase/lipoamidase: CHY_0257.
* NAD+ => Nicotinamide. NAD+ + Protein N6-acetyl-L-lysine + H2O <=> Nicotinamide + Protein lysine + O-Acetyl-ADP-ribose + H+ (R10634, EC 2.3.1.286). Catalysed by NAD-dependent protein deacetylase/lipoamidase: CHY_0257.
* Nicotinamide D-ribonucleotide => Nicotinamide-beta-riboside. Nicotinamide D-ribonucleotide + H2O <=> Nicotinamide-beta-riboside + Orthophosphate (R02323, EC 3.1.3.5). Catalysed by 5'/3'-nucleotidase: surE; 2',3'-cyclic-nucleotide 2'-phosphodiesterase / 3'-nucleotidase / 5'-nucleotidase: CHY_2488.

Compounds on the reference map, across all species
NAD+; NADP+; Pyruvate; Succinate; L-Aspartate; Glycerone phosphate; Fumarate; Nicotinamide; Propanoate; Succinate semialdehyde; Nicotinate; 4-Aminobutanoate; Nicotinamide D-ribonucleotide; Nicotine; Deamino-NAD+; 2,3-Dimethylmaleate; 6-Hydroxynicotinate; (S)-6-Hydroxynicotine; 2,5-Dihydroxypyridine; Nicotinate D-ribonucleotide; 6-Hydroxypseudooxynicotine; Maleic acid; Maleamate; Methylitaconate; 1-Methylnicotinamide; 2-Methyleneglutarate; (R)-6-Hydroxynicotine; 2,6-Dihydroxypyridine; Nicotinamide-beta-riboside; 2,3,6-Trihydroxypyridine; (2R,3S)-2,3-Dimethylmalate; Quinolinate; 6-Oxo-1,4,5,6-tetrahydronicotinate; Nicotinurate; Iminoaspartate; Nicotinate D-ribonucleoside; N1-Methyl-2-pyridone-5-carboxamide; N1-Methyl-4-pyridone-5-carboxamide; 1-Methylpyrrolinium; 2,6-Dihydroxynicotinate; 2,6-Dihydroxypseudooxynicotine; 4-Methylaminobutyrate; 2,6-Dihydroxy-N-methylmyosmine; Blue pigment; 2-Formylglutarate; (R)-Nicotine; (S)-2-(Hydroxymethyl)glutarate; N-Formylmaleamic acid; 4-Oxo-1-(3-pyridyl)-1-butanone; 3-Succinoylpyridine; 6-Hydroxy-3-succinoylpyridine; Pseudooxynicotine; 3,3'-Bipyridine-2,2',5,5',6,6'-hexol; 5-(N-Methyl-4,5-dihydro-1H-pyrrol-2-yl)pyridin-2-ol; N-Methylmyosmine

Name of this pathway: Nicotinate and nicotinamide metabolism - Carboxydothermus hydrogenoformans
KEGG pathway chy00760
Class: Metabolism > Metabolism of cofactors and vitamins

Modules complete in this genome
* NAD biosynthesis, aspartate => quinolinate => NAD (M00115)

Related pathways
* Citrate cycle (TCA cycle); Alanine, aspartate and glutamate metabolism; Tryptophan metabolism; Pyruvate metabolism; C5-Branched dibasic acid metabolism
